Ubiquinone biosynthesis in Alteraurantiacibacter aquimixticola

Class: Cofactor biosynthesis. Proteins placed by automatic annotation (unreviewed entries).

Member: 4-hydroxybenzoate polyprenyltransferase (EC 2.5.1.39). Genes: ubiA (E5222_09755, A0A4T3F0F2)
  all-trans-octaprenyl diphosphate + 4-hydroxybenzoate = 4-hydroxy-3-(all-trans-octaprenyl)benzoate + diphosphate [RHEA:27782]
Member: 2-methoxy-6-polyprenyl-1,4-benzoquinol methylase (EC 2.1.1.201); demethylmenaquinone methyltransferase (EC 2.1.1.163). Genes: ubiE (E5222_00760, A0A4T3F7T0)
  a 2-methoxy-6-(all-trans-polyprenyl)benzene-1,4-diol + S-adenosyl-L-methionine = a 5-methoxy-2-methyl-3-(all-trans-polyprenyl)benzene-1,4-diol + S-adenosyl-L-homocysteine + H(+) [RHEA:28286]
  a 2-demethylmenaquinol + S-adenosyl-L-methionine = a menaquinol + S-adenosyl-L-homocysteine + H(+) [RHEA:42640]
Member: 3-demethylubiquinol 3-O-methyltransferase (EC 2.1.1.64); 2-polyprenyl-6-hydroxyphenol methylase (EC 2.1.1.222). Genes: ubiG (E5222_13880, A0A4T3EXS1)
  a 3-demethylubiquinol + S-adenosyl-L-methionine = a ubiquinol + S-adenosyl-L-homocysteine + H(+) [RHEA:44380]
  a 3-(all-trans-polyprenyl)benzene-1,2-diol + S-adenosyl-L-methionine = a 2-methoxy-6-(all-trans-polyprenyl)phenol + S-adenosyl-L-homocysteine + H(+) [RHEA:31411]
Member: 3-demethoxyubiquinol 3-hydroxylase (EC 1.14.99.60). Genes: coq7 (E5222_15850, A0A4T3EX81)
  a 5-methoxy-2-methyl-3-(all-trans-polyprenyl)benzene-1,4-diol + AH2 + O2 = a 3-demethylubiquinol + A + H2O [RHEA:50908]
Other members. Genes: ubiB (E5222_00765, A0A4T3F2V6), E5222_10130 (A0A4T3F391)
